stearate biosynthesis IV in Chordaria linearis
Subsystem of 16bestgem Chordaria linearis, a genome-scale metabolic model of Chordaria linearis. It holds 5 reactions and 22 genes.

1. myristoyl-[acyl-carrier-protein] hydrolase (RXN-9548)
   a stearoyl-[acp] + H2O -> stearate + a soluble [acyl-carrier protein] + H+  (cytosol)
   Genes: (C_linearis_contig64_13762_1 and C_linearis_contig64_13760_1) or (C_linearis_contig27_6870_1) or (C_linearis_contig27_6870_1 and C_linearis_contig89_16416_1) or (C_linearis_contig89_16416_1)

2. fatty-acid--CoA ligase (octadecanoate) (RXN-16380)
   ATP + stearate + CoA -> stearoyl-CoA + AMP + diphosphate  (cytosol)
   Genes: (C_linearis_contig76_15221_1) or (C_linearis_contig44_10836_1) or (C_linearis_contig5_11584_1) or (C_linearis_contig31_8327_1) or (C_linearis_contig29_7485_1) or (C_linearis_contig57_12652_1) or (C_linearis_contig38_9552_1) or (C_linearis_contig7_14428_1) or (C_linearis_contig5_11584_1 and C_linearis_contig7_14428_1) or (C_linearis_contig23_5874_1) or (C_linearis_contig96_17026_1)

3. 3-oxo-stearoyl-[acyl-carrier protein] synthase (RXN-9632)
   a palmitoyl-[acp] + a malonyl-[acp] + H+ -> a 3-oxooctadecanoyl-[acp] + CO2 + a soluble [acyl-carrier protein]  (cytosol)
   Genes: C_linearis_contig25_6485_1

4. 3-oxo-stearoyl-[acyl-carrier protein] reductase (RXN-9633)
   H+ + a 3-oxooctadecanoyl-[acp] + NADPH -> a (3R)-3-hydroxyoctadecanoyl-[acp] + NADP+  (cytosol)
   Genes: (C_linearis_contig51_11906_1) or (C_linearis_contig51_11884_1) or (C_linearis_contig75_15067_1) or (C_linearis_contig27_6790_1) or (C_linearis_contig28_7260_1) or (C_linearis_contig6_13133_1)

5. 3-hydroxystearoyl-[acyl-carrier protein] dehydratase (RXN-9634)
   a (3R)-3-hydroxyoctadecanoyl-[acp] -> a (2E)-octadec-2-enoyl-[acp] + H2O  (cytosol)
   Genes: C_linearis_contig114_1592_1

Genes: C_linearis_contig76_15221_1, C_linearis_contig44_10836_1, C_linearis_contig5_11584_1, C_linearis_contig31_8327_1, C_linearis_contig29_7485_1, C_linearis_contig57_12652_1, C_linearis_contig38_9552_1, C_linearis_contig7_14428_1, C_linearis_contig23_5874_1, C_linearis_contig96_17026_1, C_linearis_contig64_13762_1, C_linearis_contig64_13760_1, C_linearis_contig27_6870_1, C_linearis_contig89_16416_1, C_linearis_contig25_6485_1, C_linearis_contig51_11906_1, C_linearis_contig51_11884_1, C_linearis_contig75_15067_1, C_linearis_contig27_6790_1, C_linearis_contig28_7260_1, C_linearis_contig6_13133_1, C_linearis_contig114_1592_1